Organism: Amborella trichopoda
Source: MapMan bin assignment (PLAZA 5.0)

Genes assigned to this bin (5):
ATR0049G032, ATR0559G276, ATR0582G360, ATR0796G089, ATR0796G163

MapMan bin: Protein modification > phosphorylation > protein serine/threonine phosphatase superfamily > PPM/PP2C Mn/Mg-dependent phosphatase families > clade C phosphatase
Identifier: 18.4.25.2.3
Parent bin: Protein modification > phosphorylation > protein serine/threonine phosphatase superfamily > PPM/PP2C Mn/Mg-dependent phosphatase families
